Oxidative phosphorylation in Neonectria ditissima

Class: Energy metabolism. Proteins placed by automatic annotation (unreviewed entries).

Other members. Genes: AK830_g4961 (A0A0P7AUP6), AK830_g996 (A0A0P7BXP8)
